Aminoacyl-tRNA biosynthesis - Thermococcus sp. 2319x1
KEGG pathway thv00970
Organism: Thermococcus sp. 2319x1 (Prokaryotes > Archaea > Methanobacteriota > Thermococcus)
Derived from the reference map by orthology, which does not show that the pathway is active here.
Class: Genetic Information Processing > Translation

Reactions:
  L-Tyrosine => L-Tyrosyl-tRNA(Tyr). ATP + L-Tyrosine + tRNA(Tyr) <=> AMP + Diphosphate + L-Tyrosyl-tRNA(Tyr) (R02918, EC 6.1.1.1). Catalysed by tyrosyl-tRNA synthetase: ADU37_CDS01650.
  L-Alanine => L-Alanyl-tRNA. ATP + L-Alanine + tRNA(Ala) <=> AMP + Diphosphate + L-Alanyl-tRNA (R03038, EC 6.1.1.7). Catalysed by alanyl-tRNA synthetase: ADU37_CDS01660, ADU37_CDS19120, ADU37_CDS19400.
  L-Arginine => L-Arginyl-tRNA(Arg). ATP + L-Arginine + tRNA(Arg) <=> AMP + Diphosphate + L-Arginyl-tRNA(Arg) (R03646, EC 6.1.1.19). Catalysed by arginyl-tRNA synthetase: ADU37_CDS20640.
  L-Asparagine => L-Asparaginyl-tRNA(Asn). ATP + L-Asparagine + tRNA(Asn) <=> AMP + Diphosphate + L-Asparaginyl-tRNA(Asn) (R03648, EC 6.1.1.22). Catalysed by asparaginyl-tRNA synthetase: ADU37_CDS08550, ADU37_CDS16350.
  L-Cysteine => L-Cysteinyl-tRNA(Cys). ATP + L-Cysteine + tRNA(Cys) <=> AMP + Diphosphate + L-Cysteinyl-tRNA(Cys) (R03650, EC 6.1.1.16). Catalysed by cysteinyl-tRNA synthetase: ADU37_CDS00910.
  Glutaminyl-tRNA => L-Glutamyl-tRNA(Gln). Glutaminyl-tRNA + L-Glutamate + Orthophosphate + ADP <=> L-Glutamyl-tRNA(Gln) + L-Glutamine + ATP + H2O (R03905, EC 6.3.5.7). Catalysed by glutamyl-tRNA(Gln) amidotransferase subunit E: ADU37_CDS05580; glutamyl-tRNA(Gln) amidotransferase subunit D: ADU37_CDS05570.
  Glycine => Glycyl-tRNA(Gly). ATP + Glycine + tRNA(Gly) <=> AMP + Diphosphate + Glycyl-tRNA(Gly) (R03654, EC 6.1.1.14). Catalysed by glycyl-tRNA synthetase: ADU37_CDS06410.
  L-Histidine => L-Histidyl-tRNA(His). ATP + L-Histidine + tRNA(His) <=> AMP + Diphosphate + L-Histidyl-tRNA(His) (R03655, EC 6.1.1.21). Catalysed by histidyl-tRNA synthetase: ADU37_CDS22940.
  L-Isoleucine => L-Isoleucyl-tRNA(Ile). ATP + L-Isoleucine + tRNA(Ile) <=> AMP + Diphosphate + L-Isoleucyl-tRNA(Ile) (R03656, EC 6.1.1.5). Catalysed by isoleucyl-tRNA synthetase: ADU37_CDS07150.
  L-Leucine => L-Leucyl-tRNA. ATP + L-Leucine + tRNA(Leu) <=> AMP + Diphosphate + L-Leucyl-tRNA (R03657, EC 6.1.1.4). Catalysed by leucyl-tRNA synthetase: ADU37_CDS01950.
  L-Lysine => L-Lysyl-tRNA. ATP + L-Lysine + tRNA(Lys) <=> AMP + Diphosphate + L-Lysyl-tRNA (R03658, EC 6.1.1.6). Catalysed by lysyl-tRNA synthetase, class I: ADU37_CDS00390.
  L-Methionine => L-Methionyl-tRNA. ATP + L-Methionine + tRNA(Met) <=> AMP + Diphosphate + L-Methionyl-tRNA (R03659, EC 6.1.1.10). Catalysed by methionyl-tRNA synthetase: ADU37_CDS00530.
  L-Phenylalanine => L-Phenylalanyl-tRNA(Phe). ATP + L-Phenylalanine + tRNA(Phe) <=> AMP + Diphosphate + L-Phenylalanyl-tRNA(Phe) (R03660, EC 6.1.1.20). Catalysed by phenylalanyl-tRNA synthetase alpha chain: ADU37_CDS13720; phenylalanyl-tRNA synthetase beta chain: ADU37_CDS13710.
  L-Proline => L-Prolyl-tRNA(Pro). ATP + L-Proline + tRNA(Pro) <=> AMP + Diphosphate + L-Prolyl-tRNA(Pro) (R03661, EC 6.1.1.15). Catalysed by prolyl-tRNA synthetase: ADU37_CDS08400.
  L-Serine => L-Seryl-tRNA(Ser). ATP + L-Serine + tRNA(Ser) <=> AMP + Diphosphate + L-Seryl-tRNA(Ser) (R03662, EC 6.1.1.11). Catalysed by seryl-tRNA synthetase: ADU37_CDS14670.
  L-Threonine => L-Threonyl-tRNA(Thr). ATP + L-Threonine + tRNA(Thr) <=> AMP + Diphosphate + L-Threonyl-tRNA(Thr) (R03663, EC 6.1.1.3). Catalysed by threonyl-tRNA synthetase: ADU37_CDS04300.
  L-Tryptophan => L-Tryptophanyl-tRNA(Trp). ATP + L-Tryptophan + tRNA(Trp) <=> AMP + Diphosphate + L-Tryptophanyl-tRNA(Trp) (R03664, EC 6.1.1.2). Catalysed by tryptophanyl-tRNA synthetase: ADU37_CDS20980.
  L-Valine => L-Valyl-tRNA(Val). ATP + L-Valine + tRNA(Val) <=> AMP + Diphosphate + L-Valyl-tRNA(Val) (R03665, EC 6.1.1.9). Catalysed by valyl-tRNA synthetase: ADU37_CDS08820.
  L-Aspartate => L-Aspartyl-tRNA(Asp). tRNA(Asp) + L-Aspartate + ATP <=> L-Aspartyl-tRNA(Asp) + Diphosphate + AMP (R05577, EC 6.1.1.12). Catalysed by aspartyl-tRNA synthetase: ADU37_CDS03640.
  L-Glutamate => L-Glutamyl-tRNA(Glu). tRNA(Glu) + L-Glutamate + ATP <=> L-Glutamyl-tRNA(Glu) + Diphosphate + AMP (R05578, EC 6.1.1.17). Catalysed by glutamyl-tRNA synthetase: ADU37_CDS04760.
  L-Serine => L-Seryl-tRNA(Sec). ATP + L-Serine + tRNA(Sec) <=> AMP + Diphosphate + L-Seryl-tRNA(Sec) (R08218, EC 6.1.1.11). Catalysed by seryl-tRNA synthetase: ADU37_CDS14670.

Other genes on the map:
  ADU37_RNA00030: tRNA-Ala [K14218]
  ADU37_RNA00240: tRNA-Ala [K14218]
  ADU37_RNA00270: tRNA-Ala [K14218]
  ADU37_RNA00100: tRNA-Arg [K14219]
  ADU37_RNA00180: tRNA-Arg [K14219]
  ADU37_RNA00280: tRNA-Arg [K14219]
  ADU37_RNA00290: tRNA-Arg [K14219]
  ADU37_RNA00400: tRNA-Arg [K14219]
  ADU37_RNA00120: tRNA-Asn [K14220]
  ADU37_RNA00380: tRNA-Asp [K14221]
  ADU37_RNA00160: tRNA-Cys [K14222]
  ADU37_RNA00430: tRNA-Gln [K14223]
  ADU37_RNA00530: tRNA-Gln [K14223]
  ADU37_RNA00390: tRNA-Glu [K14224]
  ADU37_RNA00520: tRNA-Glu [K14224]
  ADU37_RNA00090: tRNA-Gly [K14225]
  ADU37_RNA00190: tRNA-Gly [K14225]
  ADU37_RNA00410: tRNA-Gly [K14225]
  ADU37_RNA00210: tRNA-His [K14226]
  ADU37_RNA00510: tRNA-Ile [K14227]
  ADU37_RNA00050: tRNA-Leu [K14228]
  ADU37_RNA00070: tRNA-Leu [K14228]
  ADU37_RNA00170: tRNA-Leu [K14228]
  ADU37_RNA00220: tRNA-Leu [K14228]
  ADU37_RNA00250: tRNA-Leu [K14228]
  ADU37_RNA00230: tRNA-Lys [K14229]
  ADU37_RNA00340: tRNA-Lys [K14229]
  ADU37_RNA00110: tRNA-Met [K14230]
  ADU37_RNA00310: tRNA-Met [K14230]
  ADU37_RNA00500: tRNA-Met [K14230]
  ADU37_RNA00200: tRNA-Phe [K14231]
  ADU37_RNA00080: tRNA-Pro [K14232]
  ADU37_RNA00140: tRNA-Pro [K14232]
  ADU37_RNA00480: tRNA-Pro [K14232]
  ADU37_RNA00060: tRNA-Ser [K14233]
  ADU37_RNA00150: tRNA-Ser [K14233]
  ADU37_RNA00450: tRNA-Ser [K14233]
  ADU37_RNA00460: tRNA-Ser [K14233]
  ADU37_RNA00130: tRNA-Thr [K14234]
  ADU37_RNA00300: tRNA-Thr [K14234]
  ADU37_RNA00330: tRNA-Thr [K14234]
  ADU37_RNA00490: tRNA-Trp [K14235]
  ADU37_RNA00010: tRNA-Tyr [K14236]
  ADU37_RNA00260: tRNA-Val [K14237]
  ADU37_RNA00320: tRNA-Val [K14237]
  ADU37_RNA00360: tRNA-Val [K14237]
